A KEGG organism pathway
Organism: Candidatus Methylopumilus rimovensis (Prokaryotes > Bacteria > Betaproteobacteria > Methylopumilus)
The steps and any description are KEGG's general ones. This genome's genes are matched to them by orthology.
Only part of this genome's gene assignments is listed here.

[Reaction sequence 1 (genes listed for only part of it)]
1. Pyruvate => (R)-2-Methylmalate. Reaction R07399.
2. (R)-2-Methylmalate <=> 2-Methylmaleate. (R)-2-Methylmalate <=> 2-Methylmaleate + H2O (R03896, EC 4.2.1.35). Catalysed by 3-isopropylmalate/(R)-2-methylmalate dehydratase large subunit: leuC (FIT61_03750); 3-isopropylmalate/(R)-2-methylmalate dehydratase small subunit: leuD (FIT61_03745).
3. 2-Methylmaleate <=> D-erythro-3-Methylmalate. 2-Methylmaleate + H2O <=> D-erythro-3-Methylmalate (R03898, EC 4.2.1.35). Catalysed by 3-isopropylmalate/(R)-2-methylmalate dehydratase large subunit: leuC; 3-isopropylmalate/(R)-2-methylmalate dehydratase small subunit: leuD.
4. D-erythro-3-Methylmalate <=> 2-Oxobutanoate. 2-Oxobutanoate + CO2 + NADH + H+ <=> D-erythro-3-Methylmalate + NAD+ (R00994, EC 1.1.1.85). Catalysed by 3-isopropylmalate dehydrogenase: leuB (FIT61_03740).

[Further reactions]
* Pyruvate => (S)-2-Acetolactate. (S)-2-Acetolactate + CO2 <=> 2 Pyruvate (R00226, EC 2.2.1.6). Catalysed by acetolactate synthase I/II/III large subunit: FIT61_04940; acetolactate synthase I/III small subunit: ilvN (FIT61_04945).
* Itaconate <=> Itaconyl-CoA. ATP + Itaconate + CoA <=> ADP + Orthophosphate + Itaconyl-CoA (R02404, EC 6.2.1.5). Catalysed by succinyl-CoA synthetase alpha subunit: sucD (FIT61_04820); succinyl-CoA synthetase beta subunit: sucC (FIT61_04815).

Name of this pathway: C5-Branched dibasic acid metabolism - Candidatus Methylopumilus rimovensis
KEGG pathway mrk00660
Class: Metabolism > Carbohydrate metabolism
